# MRPS30
Organism: Homo sapiens
Evidence: text mining, prediction, high-throughput screens or automatic expansion of pathway diagrams; not curated as such by hand
Identifier: Q9NP92
Protein name: Large ribosomal subunit protein mL65

Text-mined or predicted regulation:
1. STAT1 (Signal transducer and activator of transcription 1-alpha/beta) regulates transcription of MRPS30 [PAZAR, DoRothEA confidence D; PMID 17558387]
2. Transcription factors without a cited paper, each regulates transcription of MRPS30: CEBPA, E2F1, EGR1, ETS1, FOS, FOXA1, GATA3, HNF4A, PRDM14, SOX2, TFAP2C [PAZAR, DoRothEA confidence D]; CEBPB, ZZZ3 [ENCODE-proximal]; CTCF, TP53 [ARACNe-GTEx, PAZAR, DoRothEA confidence D]